# Terpenoid backbone biosynthesis - Clostridium cellulosi
KEGG pathway ccel00900
Organism: Clostridium cellulosi (Prokaryotes > Bacteria > Clostridia > unclassified Oscillospiraceae)
The steps and any description are KEGG's general ones. This genome's genes are matched to them by orthology.
Class: Metabolism > Metabolism of terpenoids and polyketides

C5 isoprenoid biosynthesis, non-mevalonate pathway (module M00096, partly present)
(1) D-Glyceraldehyde 3-phosphate + Pyruvate <=> 1-Deoxy-D-xylulose 5-phosphate. Pyruvate + D-Glyceraldehyde 3-phosphate <=> 1-Deoxy-D-xylulose 5-phosphate + CO2 (R05636, EC 2.2.1.7). Catalysed by 1-deoxy-D-xylulose-5-phosphate synthase: dxs (CCDG5_1056).
(2) 1-Deoxy-D-xylulose 5-phosphate => 2-C-Methyl-D-erythritol 4-phosphate. 2-C-Methyl-D-erythritol 4-phosphate + NADP+ <=> 1-Deoxy-D-xylulose 5-phosphate + NADPH + H+ (R05688, EC 1.1.1.267). Catalysed by 1-deoxy-D-xylulose-5-phosphate reductoisomerase: dxr (CCDG5_1646).
(3) 2-C-Methyl-D-erythritol 4-phosphate => 4-(Cytidine 5'-diphospho)-2-C-methyl-D-erythritol. 2-C-Methyl-D-erythritol 4-phosphate + CTP <=> 4-(Cytidine 5'-diphospho)-2-C-methyl-D-erythritol + Diphosphate (R05633, EC 2.7.7.60). Catalysed by 2-C-methyl-D-erythritol 4-phosphate cytidylyltransferase: CCDG5_0724.
(4) 4-(Cytidine 5'-diphospho)-2-C-methyl-D-erythritol => 2-Phospho-4-(cytidine 5'-diphospho)-2-C-methyl-D-erythritol. 4-(Cytidine 5'-diphospho)-2-C-methyl-D-erythritol + ATP <=> 2-Phospho-4-(cytidine 5'-diphospho)-2-C-methyl-D-erythritol + ADP (R05634, EC 2.7.1.148). Catalysed by 4-diphosphocytidyl-2-C-methyl-D-erythritol kinase: CCDG5_1370.
(5) 2-Phospho-4-(cytidine 5'-diphospho)-2-C-methyl-D-erythritol => 2-C-Methyl-D-erythritol 2,4-cyclodiphosphate. 2-Phospho-4-(cytidine 5'-diphospho)-2-C-methyl-D-erythritol <=> 2-C-Methyl-D-erythritol 2,4-cyclodiphosphate + CMP (R05637, EC 4.6.1.12). Catalysed by 2-C-methyl-D-erythritol 2,4-cyclodiphosphate synthase: ispF (CCDG5_0725).
(6) 2-C-Methyl-D-erythritol 2,4-cyclodiphosphate => 1-Hydroxy-2-methyl-2-butenyl 4-diphosphate. 2-C-Methyl-D-erythritol 2,4-cyclodiphosphate + 2 Reduced ferredoxin <=> 1-Hydroxy-2-methyl-2-butenyl 4-diphosphate + H2O + 2 Oxidized ferredoxin (R08689, EC 1.17.7.1). Catalysed by (E)-4-hydroxy-3-methylbut-2-enyl-diphosphate synthase: ispG (CCDG5_1644). Alternatively: 1-Hydroxy-2-methyl-2-butenyl 4-diphosphate + H2O + Oxidized flavodoxin <=> 2-C-Methyl-D-erythritol 2,4-cyclodiphosphate + Reduced flavodoxin (R10859, EC 1.17.7.3). Catalysed by (E)-4-hydroxy-3-methylbut-2-enyl-diphosphate synthase: ispG.
(7) 1-Hydroxy-2-methyl-2-butenyl 4-diphosphate => Isopentenyl diphosphate. 1-Hydroxy-2-methyl-2-butenyl 4-diphosphate + 2 Reduced ferredoxin + 2 H+ <=> Isopentenyl diphosphate + 2 Oxidized ferredoxin + H2O (R05884, EC 1.17.7.4). Catalysed by 4-hydroxy-3-methylbut-2-en-1-yl diphosphate reductase: CCDG5_1099.
(8) Isopentenyl diphosphate <=> Dimethylallyl diphosphate. Reaction R01123. No gene is listed for this step.

C10-C20 isoprenoid biosynthesis, bacteria (module M00364, partly present)
(1) Dimethylallyl diphosphate + Isopentenyl diphosphate => Geranyl diphosphate. Dimethylallyl diphosphate + Isopentenyl diphosphate <=> Diphosphate + Geranyl diphosphate (R01658, EC 2.5.1.1). Catalysed by geranylgeranyl diphosphate synthase, type II: GGPPS1 (CCDG5_1054).
(2) Geranyl diphosphate + Isopentenyl diphosphate => trans,trans-Farnesyl diphosphate. Geranyl diphosphate + Isopentenyl diphosphate <=> Diphosphate + trans,trans-Farnesyl diphosphate (R02003, EC 2.5.1.10). Catalysed by geranylgeranyl diphosphate synthase, type II: GGPPS1.
(3) trans,trans-Farnesyl diphosphate + Isopentenyl diphosphate => Geranylgeranyl diphosphate. trans,trans-Farnesyl diphosphate + Isopentenyl diphosphate <=> Diphosphate + Geranylgeranyl diphosphate (R02061, EC 2.5.1.29). Catalysed by geranylgeranyl diphosphate synthase, type II: GGPPS1.

Further reactions
- 1-Hydroxy-2-methyl-2-butenyl 4-diphosphate => Dimethylallyl diphosphate. Dimethylallyl diphosphate + 2 Oxidized ferredoxin + H2O <=> 1-Hydroxy-2-methyl-2-butenyl 4-diphosphate + 2 Reduced ferredoxin + 2 H+ (R08210, EC 1.17.7.4). Catalysed by 4-hydroxy-3-methylbut-2-en-1-yl diphosphate reductase: CCDG5_1099.
- trans,trans-Farnesyl diphosphate => di-trans,poly-cis-Undecaprenyl diphosphate. trans,trans-Farnesyl diphosphate + 8 Isopentenyl diphosphate <=> di-trans,poly-cis-Undecaprenyl diphosphate + 8 Diphosphate (R06447, EC 2.5.1.31). Catalysed by undecaprenyl diphosphate synthase: uppS (CCDG5_1648).
